Organism: Xylaria multiplex. Proteins placed by automatic annotation (unreviewed entries).

Sub-pathway: (R)-pantoate from 3-methyl-2-oxobutanoate
Step 1 of 2: 3-methyl-2-oxobutanoate hydroxymethyltransferase (EC 2.1.2.11). Genes: GQX73_g8702 (A0A7C8N2E2)
  (6R)-5,10-methylene-5,6,7,8-tetrahydrofolate + 3-methyl-2-oxobutanoate + H2O = 2-dehydropantoate + (6S)-5,6,7,8-tetrahydrofolate [RHEA:11824]

Sub-pathway: (R)-pantothenate from (R)-pantoate and beta-alanine
Step 1 of 1: pantoate--beta-alanine ligase (AMP-forming) (EC 6.3.2.1). Genes: GQX73_g4293 (A0A7C8MZA2)
  (R)-pantoate + beta-alanine + ATP = (R)-pantothenate + AMP + diphosphate + H(+) [RHEA:10912]

Pathway: (R)-pantothenate biosynthesis (cofactor biosynthesis) in Xylaria multiplex.
